A KEGG organism pathway
Organism: Candidatus Giovannonibacteria bacterium NC_groundwater_467_Ag_B-0.1um_47_26 (Prokaryotes > Bacteria > Bacteria incertae sedis > Bacteria candidate phyla)
The steps and any description are KEGG's general ones. This genome's genes are matched to them by orthology.
Only part of this genome's gene assignments is listed here.

Genes
* secA (HYW15_01840): preprotein translocase subunit SecA [K03070; EC 7.4.2.8]
* secE (HYW15_01340): preprotein translocase subunit SecE [K03073]
* secF (HYW15_03295): preprotein translocase subunit SecF [K03074]
* secG (HYW15_03180): preprotein translocase subunit SecG [K03075]
* secY (HYW15_00150): preprotein translocase subunit SecY [K03076]

Name of this pathway: Bacterial secretion system - Candidatus Giovannonibacteria bacterium NC_groundwater_467_Ag_B-0.1um_47_26
KEGG pathway gbg03070
Class: Environmental Information Processing > Membrane transport
